MapMan bin: Protein modification > phosphorylation > protein kinase (NEK)
Species: Medicago truncatula
Database: MapMan bin assignment (PLAZA 5.0)
Identifier: 18.4.14
Parent bin: Protein modification > phosphorylation

Genes assigned to this bin (7):
- Medtr7g095450
- Medtr4g051648
- Medtr7g092360
- Medtr1g081000
- Medtr1g071480
- Medtr2g087090
- Medtr1g052115
